A KEGG organism pathway
Organism: Sphaerochaeta globosa (Prokaryotes > Bacteria > Spirochaetota > Sphaerochaeta)
Genes are placed on KEGG's reference pathway by orthology. The organism may not use every step.

Reactions
  Carbamoyl phosphate => Carbamate. ATP + Carbamate <=> ADP + Carbamoyl phosphate (R01395, EC 2.7.2.2). Catalysed by carbamate kinase: SpiBuddy_1648.
  Ammonia => L-Glutamine. ATP + L-Glutamate + Ammonia <=> ADP + Orthophosphate + L-Glutamine (R00253, EC 6.3.1.2). Catalysed by glutamine synthetase: SpiBuddy_0108, SpiBuddy_0115, SpiBuddy_1174.
  L-Glutamate <=> Ammonia. L-Glutamate + NADP+ + H2O <=> 2-Oxoglutarate + Ammonia + NADPH + H+ (R00248, EC 1.4.1.13, 1.4.1.4). Catalysed by glutamate dehydrogenase (NADP+): SpiBuddy_0061, SpiBuddy_1945; glutamate synthase (NADPH) small chain: SpiBuddy_2145.
  L-Glutamine => L-Glutamate. 2 L-Glutamate + NADP+ <=> L-Glutamine + 2-Oxoglutarate + NADPH + H+ (R00114, EC 1.4.1.13). Catalysed by glutamate synthase (NADPH) small chain: SpiBuddy_2145.
  Hydroxylamine => Ammonia. Ammonia + NAD+ + H2O <=> Hydroxylamine + NADH + H+ (R00143, EC 1.7.99.1). Catalysed by hydroxylamine reductase: SpiBuddy_0822.
  2-Nitropropane => Nitrite. Ethylnitronate + Oxygen + Reduced FMN <=> Acetaldehyde + Nitrite + FMN + H2O (R00025, EC 1.13.12.16). Catalysed by nitronate monooxygenase: SpiBuddy_0545.

This pathway is Nitrogen metabolism - Sphaerochaeta globosa.
KEGG pathway sbu00910
Class: Metabolism > Energy metabolism

The biological process of the nitrogen cycle is a complex interplay among different microorganisms catalyzing different reactions, where nitrogen is found in various oxidation states ranging from +5 in nitrate to -3 in ammonia. The core nitrogen cycle involves four reduction pathways and two oxidation pathways. Nitrogen fixation is the process of reducing atmospheric molecular nitrogen to ammonia, a biologically useful reduced form incorporated into amino acids and other vital compounds. The ability of fixing atmospheric nitrogen by the nitrogenase enzyme complex is present in restricted prokaryotes (diazotrophs). The other reduction pathways are assimilatory nitrate reduction and dissimilatory nitrate reduction both for conversion to ammonia, and denitrification. Denitrification is a respiration in which nitrate or nitrite is reduced as a terminal electron acceptor under low oxygen or anoxic conditions, producing gaseous nitrogen compounds (N2, NO and N2O) to the atmosphere. The two oxidation pathways are nitrification and anaerobic ammonium oxidation (anammox). Nitrification is the oxidation of ammonia (NH3) with oxygen into nitrite followed by the oxidation of nitrite into nitrate. The first step is performed by ammonia-oxidizing microorganisms (e.g., Nitrosomonas and Nitrosococcus) and the second step by nitrite-oxidizing microorganisms (e.g., Nitrobacter). Anammox is a biochemical process of oxidizing ammonium (NH4+) into dinitrogen gas (N2) using nitrite as an electron acceptor. It occurs in the anammoxosome, a membrane bound compartment inside the cytoplasm, of anammox bacteria (e.g., Planctomycetes).
